# Flagellar assembly - Desulfovibrio sp. G11
KEGG pathway def02040
Organism: Desulfovibrio sp. G11 (Prokaryotes > Bacteria > Thermodesulfobacteriota > Desulfovibrio)
Genes are placed on KEGG's reference pathway by orthology. The organism may not use every step.
Class: Cellular Processes > Cell motility

Genes
  fliE (CNY67_05090): flagellar hook-basal body complex protein FliE [K02408]
  fliF (CNY67_05095): flagellar M-ring protein FliF [K02409]
  fliG (CNY67_05105): flagellar motor switch protein FliG [K02410]
  CNY67_05110: flagellar assembly protein FliH [K02411]
  fliI (CNY67_05115): FliI/YscN family ATPase [K02412; EC 7.4.2.8]
  fliJ (CNY67_10740): flagellar export protein FliJ [K02413]
  CNY67_08390: flagellar hook-length control protein FliK [K02414]
  CNY67_12500: flagellar basal body protein FliL [K02415]
  CNY67_12765: flagellar basal body protein FliL [K02415]
  fliM (CNY67_03235): flagellar motor switch protein FliM [K02416]
  fliN (CNY67_12775): flagellar motor switch protein FliN [K02417]
  fliO (CNY67_12780): flagellar biosynthetic protein FliO [K02418]
  fliP (CNY67_12785): flagellar biosynthetic protein FliP [K02419]
  fliQ (CNY67_12790): flagellar biosynthetic protein FliQ [K02420]
  fliR (CNY67_14070): flagellar biosynthetic protein FliR [K02421]
  flhA (CNY67_12530): flagellar biosynthesis protein FlhA [K02400]
  flhB (CNY67_12535): flagellar biosynthesis protein FlhB [K02401]
  flgA (CNY67_12890): flagella basal body P-ring formation protein FlgA [K02386]
  flgB (CNY67_05080): flagellar basal body rod protein FlgB [K02387]
  flgC (CNY67_05085): flagellar basal body rod protein FlgC [K02388]
  CNY67_08395: flagellar hook capping protein [K02389]
  CNY67_01625: flagellar biosynthesis protein FlgE [K02390]
  CNY67_08400: flagellar biosynthesis protein FlgE [K02390]
  CNY67_12880: flagellar hook-basal body protein [K02391]
  flgG (CNY67_12885): flagellar basal-body rod protein FlgG [K02392]
  flgH (CNY67_12895): flagellar basal body L-ring protein [K02393]
  flgI (CNY67_02105): flagellar P-ring protein [K02394]
  flgK (CNY67_02120): flagellar hook-associated protein FlgK [K02396]
  CNY67_02125: flagellar hook protein [K02397]
  CNY67_06290: flagellin [K02406]
  CNY67_14945: flagellin [K02406]
  CNY67_14960: flagellin [K02406]
  fliS (CNY67_11725): flagellar export chaperone FliS [K02422]
  motA (CNY67_01190): flagellar motor stator protein MotA [K02556]
  CNY67_01180: chemotaxis protein MotB [K02557]
  flgM (CNY67_02095): flagellar biosynthesis anti-sigma factor FlgM [K02398]
  CNY67_06570: RNA polymerase sigma factor RpoD [K03086]
  rpoN (CNY67_07475): RNA polymerase sigma-54 factor [K03092]
